UMP biosynthesis via de novo pathway in Streptomyces violaceoruber

Class: Pyrimidine metabolism. Proteins placed by automatic annotation (unreviewed entries).

Sub-pathway: (S)-dihydroorotate from bicarbonate
Step 1 of 3: carbamoyl-phosphate synthase (glutamine-hydrolyzing) (EC 6.3.5.5); glutaminase (EC 3.5.1.2). Genes: carA (B1H20_04330, A0A1V0U642)
  hydrogencarbonate + L-glutamine + 2 ATP + H2O = carbamoyl phosphate + L-glutamate + 2 ADP + phosphate + 2 H(+) [RHEA:18633]
  L-glutamine + H2O = L-glutamate + NH4(+) [RHEA:15889]
Step 1 of 3: carbamoyl-phosphate synthase (glutamine-hydrolyzing) (EC 6.3.5.5); carbamoyl-phosphate synthase (ammonia) (EC 6.3.4.16). Genes: carB (B1H20_04325, A0A1V0U643)
  hydrogencarbonate + L-glutamine + 2 ATP + H2O = carbamoyl phosphate + L-glutamate + 2 ADP + phosphate + 2 H(+) [RHEA:18633]
  hydrogencarbonate + NH4(+) + 2 ATP = carbamoyl phosphate + 2 ADP + phosphate + 2 H(+) [RHEA:18029]
Step 2 of 3: aspartate carbamoyltransferase (EC 2.1.3.2). Genes: pyrB (B1H20_04345, A0A1V0U6S1)
  carbamoyl phosphate + L-aspartate = N-carbamoyl-L-aspartate + phosphate + H(+) [RHEA:20013]
Step 3 of 3: dihydroorotase (EC 3.5.2.3). Genes: pyrC (B1H20_04340, A0A1V0U6F4)
  (S)-dihydroorotate + H2O = N-carbamoyl-L-aspartate + H(+) [RHEA:24296]

Sub-pathway: orotate from (S)-dihydroorotate (quinone route)
Step 1 of 1: dihydroorotate dehydrogenase (quinone) (EC 1.3.5.2). Genes: pyrD (B1H20_04320, A0A1V0U676)
  (S)-dihydroorotate + a quinone = orotate + a quinol [RHEA:30187]

Sub-pathway: UMP from orotate
Step 1 of 2: orotate phosphoribosyltransferase (EC 2.4.2.10). Genes: pyrE (B1H20_15650, A0A1V0UM77)
  orotidine 5'-phosphate + diphosphate = orotate + 5-phospho-alpha-D-ribose 1-diphosphate [RHEA:10380]
Step 2 of 2: orotidine-5'-phosphate decarboxylase (EC 4.1.1.23). Genes: pyrF (B1H20_04315, A0A1V0U6W2)
  orotidine 5'-phosphate + H(+) = UMP + CO2 [RHEA:11596]
